Pyrimidine catabolism in Loktanella atrilutea DSM 29326
Subsystem of EMBL GEMs Loktanella atrilutea DSM 29326, a genome-scale metabolic model of Loktanella atrilutea DSM 29326. It holds 3 reactions and 3 genes.
The model file names no subsystems; reactions are grouped by the subsystem or pathway that their identifiers have in BiGG, VMH, KEGG or MetaCyc, so a group may be only a fragment of its pathway.

1. Dihydropyrimidinase (5,6-dihydrouracil) (DHPM1), EC 3.5.2.2
   5,6-dihydrouracil + H2O -> H+ + N-Carbamoyl-beta-alanine  (cytosol)
   Genes: WP_072857951.1

2. B-ureidopropionase (UPPN), EC 3.5.1.6
   2 H+ + H2O + N-Carbamoyl-beta-alanine -> Beta-Alanine + CO2 + Ammonium  (cytosol)
   Genes: WP_072856726.1

3. Dihydrouracil dehydrogenase (NADP) (DURAD), EC 1.3.1.2
   5,6-dihydrouracil + Nicotinamide adenine dinucleotide phosphate <-> H+ + Nicotinamide adenine dinucleotide phosphate - reduced + Uracil  (cytosol)
   Genes: WP_072856928.1